Fatty Acid Metabolism in Rickettsia canadensis str McKiel
Subsystem of EMBL GEMs Rickettsia canadensis str McKiel, a genome-scale metabolic model of Rickettsia canadensis str McKiel. It holds 7 reactions and 1 gene.
The model file names no subsystems; reactions are grouped by the subsystem or pathway that their identifiers have in BiGG, VMH, KEGG or MetaCyc, so a group may be only a fragment of its pathway.

reaction | equation | compartment | EC | gene rule | PMID
DESAT16: Palmitoyl CoA desaturase  n C160CoA   n C161CoA | H+ + NADPH + O2 + Palmitoyl-CoA (n-C16:0CoA) -> 2 H2O + Hexadecenoyl-CoA (n-C16:1CoA) + NADP+ | cytosol | 1.14.19.1 | WP_012148190.1 | -
DESAT18: Stearoyl CoA desaturase  n C180CoA   n C181CoA | H+ + NADPH + O2 + Stearoyl-CoA (n-C18:0CoA) -> 2 H2O + NADP+ + Octadecenoyl-CoA (n-C18:1CoA) | cytosol | 1.14.19.1 | WP_012148190.1 | -
FAO10 | ATP + 9 CoA + 7 FAD + 8 H2O + 8 NAD+ + Octadecenoate (n-C18:1) -> 9 Acetyl-CoA + AMP + 7 FADH2 + 8 H+ + 8 NADH + Diphosphate | cytosol | - | - | -
FAO11 | ATP + 8 CoA + 6 FAD + 7 H2O + Hexadecenoate (n-C16:1) + 7 NAD+ -> 8 Acetyl-CoA + AMP + 6 FADH2 + 7 H+ + 7 NADH + Diphosphate | cytosol | - | - | -
PLIPA1E160 | H2O + Phosphatidylethanolamine (dihexadecanoyl, n-C16:0) -> 2-Acyl-sn-glycero-3-phosphoethanolamine (n-C16:0) + H+ + Hexadecanoate (n-C16:0) | cytosol | 3.1.1.32 | - | -
PLIPA1E180 | H2O + Phosphatidylethanolamine (dioctadecanoyl, n-C18:0) -> 2-Acyl-sn-glycero-3-phosphoethanolamine (n-C18:0) + H+ + Octadecanoate (n-C18:0) | cytosol | 3.1.1.32 | - | -
FAO3: Fatty acid oxidation (octadecanoate) | ATP + 9 CoA + 8 FAD + 8 H2O + 8 NAD+ + Octadecanoate (n-C18:0) -> 9 Acetyl-CoA + AMP + 8 FADH2 + 8 H+ + 8 NADH + Diphosphate | cytosol | - | - | -